Disease: familial hypercholanemia 1
Species: Mus musculus
Database: Rat Genome Database disease ontology annotations
Description: A steroid inherited metabolic disorder characterized by elevated concentrations of bile acids (usually conjugated), itching, and fat malabsorption, leading to poor overall growth and deficiencies of fat-soluble vitamins that has material basis in homozygous mutation in the TJP2 gene on chromosome 9q21.
Identifier: DOID:0061181
Synonyms: FHCA1
Parent terms: is a autosomal recessive disease; is a Familial Hypercholanemia
Evidence codes: ISO sequence orthology

Genes annotated directly (3):
- Baat (bile acid-Coenzyme A: amino acid N-acyltransferase): ISO from ClinVar PMID:17495420
- Ephx1 (epoxide hydrolase 1, microsomal): ISO from ClinVar PMID:25741868
- Tjp2 (tight junction protein 2): ISO from OMIM; ISO from ClinVar PMID:12704386
